Zpz_sc00990.1.g00040.1.sm.mkhc targets
Zoysia pacifica, PlantRegMap

Method: promoter motif matches that lie in conserved elements or pass the FunTFBS conservation filter

Targets with a functional binding site (FunTFBS) (135):
Zpz_sc02026.1.g00080.1.am.mk Zpz_sc01263.1.g00150.1.am.mk Zpz_sc05078.1.g00020.1.am.mk Zpz_sc01665.1.g00060.1.am.mkhc Zpz_sc02374.1.g00040.1.am.mk Zpz_sc02431.1.g00130.1.am.mk Zpz_sc02446.1.g00140.1.am.mk Zpz_sc00016.1.g00940.1.sm.mkhc Zpz_sc00889.1.g00030.1.sm.mk Zpz_sc01453.1.g00060.1.sm.mkhc Zpz_sc01367.1.g00090.1.am.mk Zpz_sc01090.1.g00050.1.am.mk Zpz_sc03711.1.g00040.1.am.mk Zpz_sc01589.1.g00010.1.am.mk Zpz_sc02173.1.g00010.1.am.mk Zpz_sc01203.1.g00010.1.am.mk Zpz_sc02475.1.g00090.1.am.mk Zpz_sc00657.1.g00310.1.am.mk Zpz_sc00060.1.g00590.1.am.mk Zpz_sc00833.1.g00100.1.am.mk Zpz_sc00300.1.g00300.1.am.mk Zpz_sc00588.1.g00040.1.sm.mkhc Zpz_sc04418.1.g00020.1.sm.mkhc Zpz_sc01238.1.g00090.1.am.mkhc Zpz_sc00938.1.g00040.1.am.mk
Zpz_sc00491.1.g00240.1.am.mk Zpz_sc00235.1.g00370.1.sm.mk Zpz_sc01115.1.g00040.1.sm.mk Zpz_sc00326.1.g00020.1.am.mkhc Zpz_sc02291.1.g00020.1.sm.mkhc Zpz_sc01524.1.g00130.1.es.mkhc Zpz_sc00800.1.g00020.1.sm.mkhc Zpz_sc02833.1.g00040.1.am.mk Zpz_sc02730.1.g00080.1.sm.mk Zpz_sc00045.1.g00270.1.am.mk Zpz_sc03319.1.g00100.1.am.mk Zpz_sc02413.1.g00050.1.am.mk Zpz_sc02036.1.g00010.1.am.mk Zpz_sc00667.1.g00090.1.sm.mk Zpz_sc01049.1.g00080.1.am.mk Zpz_sc02287.1.g00070.1.sm.mk Zpz_sc00363.1.g00400.1.am.mkhc Zpz_sc01467.1.g00090.1.sm.mk Zpz_sc03798.1.g00010.1.sm.mk Zpz_sc00641.1.g00040.1.sm.mk Zpz_sc00785.1.g00110.1.am.mk Zpz_sc01094.1.g00110.1.sm.mk Zpz_sc02337.1.g00060.1.am.mk Zpz_sc01728.1.g00090.1.am.mk Zpz_sc02333.1.g00070.1.sm.mk
Zpz_sc00944.1.g00060.1.sm.mkhc Zpz_sc00948.1.g00050.1.sm.mkhc Zpz_sc00025.1.g00260.1.sm.mkhc Zpz_sc00141.1.g00180.1.am.mk Zpz_sc00699.1.g00130.1.am.mk Zpz_sc00035.1.g00320.1.sm.mkhc Zpz_sc03130.1.g00020.1.am.mk Zpz_sc01978.1.g00010.1.am.mk Zpz_sc00171.1.g00320.1.sm.mkhc Zpz_sc05093.1.g00020.1.sm.mkhc Zpz_sc03410.1.g00030.1.am.mk Zpz_sc03830.1.g00030.1.sm.mk Zpz_sc01069.1.g00020.1.am.mk Zpz_sc00576.1.g00070.1.am.mk Zpz_sc02239.1.g00090.1.am.mk Zpz_sc01104.1.g00090.1.sm.mkhc Zpz_sc00005.1.g00100.1.am.mkhc Zpz_sc00291.1.g00270.1.am.mk Zpz_sc00665.1.g00150.1.sm.mk Zpz_sc00193.1.g00040.1.am.mk Zpz_sc01803.1.g00060.1.sm.mkhc Zpz_sc03881.1.g00020.1.am.mkhc Zpz_sc02684.1.g00050.1.am.mk Zpz_sc00045.1.g00740.1.am.mk Zpz_sc01231.1.g00090.1.am.mk
Zpz_sc01507.1.g00120.1.sm.mkhc Zpz_sc00018.1.g00470.1.am.mk Zpz_sc00466.1.g00250.1.am.mk Zpz_sc01391.1.g00080.1.am.mk Zpz_sc00129.1.g00260.1.am.mk Zpz_sc02551.1.g00020.1.am.mk Zpz_sc00961.1.g00010.1.am.mk Zpz_sc00717.1.g00170.1.am.mk Zpz_sc01933.1.g00010.1.am.mk Zpz_sc00035.1.g00370.1.sm.mkhc Zpz_sc00168.1.g00410.1.am.mk Zpz_sc01329.1.g00150.1.sm.mk Zpz_sc00142.1.g00200.1.am.mk Zpz_sc00300.1.g00290.1.am.mk Zpz_sc00102.1.g00080.1.am.mk Zpz_sc04360.1.g00020.1.sm.mkhc Zpz_sc01693.1.g00060.1.am.mk Zpz_sc00368.1.g00100.1.am.mkhc Zpz_sc04125.1.g00020.1.am.mk Zpz_sc02968.1.g00050.1.sm.mkhc Zpz_sc04103.1.g00010.1.am.mk Zpz_sc00944.1.g00070.1.sm.mk Zpz_sc00525.1.g00020.1.sm.mkhc Zpz_sc03478.1.g00050.1.am.mk Zpz_sc04144.1.g00010.1.sm.mk
Zpz_sc03573.1.g00010.1.am.mkhc Zpz_sc01996.1.g00150.1.sm.mkhc Zpz_sc01947.1.g00130.1.am.mk Zpz_sc03246.1.g00020.1.sm.mk Zpz_sc01771.1.g00080.1.sm.mk Zpz_sc05089.1.g00010.1.sm.mkhc Zpz_sc02089.1.g00040.1.am.mk Zpz_sc00002.1.g01440.1.am.mk Zpz_sc02083.1.g00050.1.sm.mk Zpz_sc00322.1.g00510.1.am.mk Zpz_sc03320.1.g00040.1.am.mk Zpz_sc00201.1.g00020.1.sm.mkhc Zpz_sc00312.1.g00250.1.sm.mkhc Zpz_sc01946.1.g00040.1.sm.mkhc Zpz_sc00160.1.g00050.1.am.mk Zpz_sc01454.1.g00210.1.am.mk Zpz_sc00045.1.g00210.1.sm.mk Zpz_sc00431.1.g00050.1.am.mk Zpz_sc03899.1.g00030.1.am.mk Zpz_sc00802.1.g00200.1.am.mk Zpz_sc01644.1.g00060.1.sm.mkhc Zpz_sc00576.1.g00040.1.sm.mkhc Zpz_sc00079.1.g00130.1.sm.mk Zpz_sc00719.1.g00070.1.am.mk Zpz_sc01008.1.g00200.1.am.mk
Zpz_sc01238.1.g00100.1.am.mk Zpz_sc04050.1.g00070.1.am.mk Zpz_sc00221.1.g00060.1.sm.mk Zpz_sc00113.1.g00620.1.am.mk Zpz_sc00101.1.g00240.1.am.mk Zpz_sc00168.1.g00400.1.sm.mkhc Zpz_sc01222.1.g00060.1.sm.mkhc Zpz_sc00496.1.g00220.1.sm.mkhc Zpz_sc00294.1.g00230.1.am.mk Zpz_sc01069.1.g00030.1.am.mk

Targets with a motif in a conserved element (230):
Zpz_sc00001.1.g00070.1.sm.mk, Zpz_sc00004.1.g00440.1.am.mk, Zpz_sc00016.1.g00870.1.sm.mkhc, Zpz_sc00024.1.g00060.1.am.mk, Zpz_sc00030.1.g00370.1.sm.mk, Zpz_sc00035.1.g00340.1.sm.mk, Zpz_sc00035.1.g00350.1.am.mk, Zpz_sc00045.1.g00140.1.am.mk, Zpz_sc00046.1.g00220.1.sm.mk, Zpz_sc00046.1.g00450.1.sm.mkhc, Zpz_sc00046.1.g00580.1.sm.mkhc, Zpz_sc00047.1.g00540.1.am.mk, Zpz_sc00048.1.g00480.1.sm.mkhc, Zpz_sc00049.1.g00100.1.sm.mkhc, Zpz_sc00051.1.g00100.1.sm.mk, Zpz_sc00053.1.g00360.1.sm.mkhc, Zpz_sc00055.1.g00640.1.es.mkhc, Zpz_sc00058.1.g00230.1.sm.mk, Zpz_sc00071.1.g00130.1.am.mk, Zpz_sc00074.1.g00020.1.sm.mk, Zpz_sc00074.1.g00320.1.sm.mk, Zpz_sc00077.1.g00700.1.am.mk, Zpz_sc00091.1.g00270.1.sm.mkhc, Zpz_sc00091.1.g00280.1.sm.mk, Zpz_sc00095.1.g00220.1.am.mk,
Zpz_sc00097.1.g00810.1.am.mk, Zpz_sc00098.1.g00190.1.am.mk, Zpz_sc00103.1.g00480.1.sm.mk, Zpz_sc00106.1.g00150.1.am.mk, Zpz_sc00109.1.g00700.1.am.mk, Zpz_sc00121.1.g00420.1.sm.mk, Zpz_sc00121.1.g00430.1.sm.mkhc, Zpz_sc00121.1.g00440.1.sm.mk, Zpz_sc00125.1.g00330.1.am.mk, Zpz_sc00132.1.g00290.1.am.mkhc, Zpz_sc00159.1.g00110.1.sm.mk, Zpz_sc00172.1.g00040.1.am.mk, Zpz_sc00176.1.g00100.1.sm.mk, Zpz_sc00176.1.g00140.1.am.mk, Zpz_sc00180.1.g00360.1.am.mk, Zpz_sc00190.1.g00280.1.sm.mkhc, Zpz_sc00200.1.g00100.1.sm.mk, Zpz_sc00200.1.g00130.1.sm.mk, Zpz_sc00235.1.g00460.1.am.mkhc, Zpz_sc00235.1.g00470.1.am.mk, Zpz_sc00235.1.g00570.1.sm.mk, Zpz_sc00244.1.g00180.1.am.mk, Zpz_sc00258.1.g00240.1.sm.mkhc, Zpz_sc00275.1.g00210.1.sm.mkhc, Zpz_sc00277.1.g00100.1.sm.mkhc,
Zpz_sc00277.1.g00440.1.am.mk, Zpz_sc00284.1.g00280.1.es.mkhc, Zpz_sc00292.1.g00160.1.sm.mkhc, Zpz_sc00294.1.g00220.1.am.mk, Zpz_sc00301.1.g00080.1.am.mkhc, Zpz_sc00315.1.g00090.1.am.mk, Zpz_sc00315.1.g00270.1.sm.mkhc, Zpz_sc00315.1.g00340.1.sm.mk, Zpz_sc00348.1.g00190.1.sm.mkhc, Zpz_sc00356.1.g00130.1.sm.mk, Zpz_sc00358.1.g00180.1.am.mk, Zpz_sc00385.1.g00170.1.am.mk, Zpz_sc00389.1.g00060.1.sm.mk, Zpz_sc00399.1.g00280.1.am.mk, Zpz_sc00412.1.g00380.1.am.mk, Zpz_sc00413.1.g00150.1.am.mk, Zpz_sc00413.1.g00160.1.sm.mkhc, Zpz_sc00426.1.g00040.1.sm.mkhc, Zpz_sc00426.1.g00310.1.am.mk, Zpz_sc00436.1.g00080.1.es.mkhc, Zpz_sc00450.1.g00020.1.sm.mk, Zpz_sc00459.1.g00010.1.am.mk, Zpz_sc00459.1.g00090.1.sm.mkhc, Zpz_sc00480.1.g00130.1.am.mk, Zpz_sc00483.1.g00250.1.am.mk,
Zpz_sc00483.1.g00260.1.am.mkhc, Zpz_sc00487.1.g00050.1.am.mk, Zpz_sc00488.1.g00070.1.sm.mkhc, Zpz_sc00497.1.g00130.1.am.mk, Zpz_sc00502.1.g00070.1.am.mk, Zpz_sc00506.1.g00160.1.sm.mkhc, Zpz_sc00524.1.g00210.1.am.mk, Zpz_sc00531.1.g00010.1.sm.mk, Zpz_sc00550.1.g00050.1.sm.mkhc, Zpz_sc00552.1.g00070.1.am.mkhc, Zpz_sc00555.1.g00160.1.am.mk, Zpz_sc00579.1.g00060.1.am.mk, Zpz_sc00586.1.g00210.1.am.mkhc, Zpz_sc00588.1.g00310.1.am.mk, Zpz_sc00606.1.g00290.1.sm.mkhc, Zpz_sc00615.1.g00100.1.sm.mk, Zpz_sc00629.1.g00160.1.am.mkhc, Zpz_sc00632.1.g00110.1.am.mk, Zpz_sc00633.1.g00080.1.sm.mk, Zpz_sc00663.1.g00230.1.sm.mk, Zpz_sc00687.1.g00120.1.sm.mkhc, Zpz_sc00767.1.g00050.1.sm.mkhc, Zpz_sc00797.1.g00070.1.es.mkhc, Zpz_sc00821.1.g00070.1.sm.mk, Zpz_sc00821.1.g00090.1.am.mk,
Zpz_sc00829.1.g00060.1.sm.mk, Zpz_sc00859.1.g00100.1.am.mk, Zpz_sc00867.1.g00010.1.am.mk, Zpz_sc00918.1.g00140.1.sm.mkhc, Zpz_sc00931.1.g00090.1.am.mk, Zpz_sc00940.1.g00100.1.sm.mkhc, Zpz_sc00943.1.g00160.1.sm.mkhc, Zpz_sc00945.1.g00070.1.sm.mkhc, Zpz_sc00947.1.g00040.1.am.mk, Zpz_sc00951.1.g00020.1.am.mkhc, Zpz_sc00951.1.g00070.1.sm.mk, Zpz_sc01022.1.g00180.1.am.mk, Zpz_sc01026.1.g00200.1.sm.mk, Zpz_sc01029.1.g00090.1.am.mk, Zpz_sc01039.1.g00030.1.sm.mk, Zpz_sc01051.1.g00070.1.am.mk, Zpz_sc01060.1.g00100.1.am.mk, Zpz_sc01066.1.g00150.1.am.mk, Zpz_sc01069.1.g00130.1.am.mk, Zpz_sc01074.1.g00130.1.am.mk, Zpz_sc01080.1.g00200.1.sm.mkhc, Zpz_sc01084.1.g00180.1.am.mk, Zpz_sc01141.1.g00150.1.am.mk, Zpz_sc01150.1.g00160.1.am.mk, Zpz_sc01168.1.g00100.1.es.mkhc,
Zpz_sc01198.1.g00230.1.sm.mk, Zpz_sc01220.1.g00080.1.am.mk, Zpz_sc01243.1.g00040.1.am.mk, Zpz_sc01253.1.g00160.1.sm.mkhc, Zpz_sc01257.1.g00140.1.am.mk, Zpz_sc01257.1.g00150.1.am.mk, Zpz_sc01278.1.g00140.1.sm.mk, Zpz_sc01280.1.g00070.1.am.mk, Zpz_sc01282.1.g00240.1.am.mk, Zpz_sc01285.1.g00070.1.sm.mk, Zpz_sc01289.1.g00180.1.sm.mk, Zpz_sc01297.1.g00090.1.am.mk, Zpz_sc01297.1.g00100.1.sm.mk, Zpz_sc01324.1.g00090.1.am.mk, Zpz_sc01324.1.g00100.1.am.mk, Zpz_sc01329.1.g00110.1.sm.mkhc, Zpz_sc01346.1.g00120.1.am.mk, Zpz_sc01348.1.g00070.1.am.mk, Zpz_sc01384.1.g00070.1.sm.mk, Zpz_sc01384.1.g00080.1.sm.mkhc, Zpz_sc01405.1.g00160.1.sm.mk, Zpz_sc01451.1.g00050.1.am.mkhc, Zpz_sc01483.1.g00170.1.es.mkhc, Zpz_sc01502.1.g00130.1.am.mk, Zpz_sc01510.1.g00010.1.am.mk,
Zpz_sc01578.1.g00080.1.am.mk, Zpz_sc01578.1.g00090.1.sm.mk, Zpz_sc01606.1.g00040.1.sm.mkhc, Zpz_sc01606.1.g00160.1.am.mk, Zpz_sc01615.1.g00070.1.am.mk, Zpz_sc01685.1.g00070.1.sm.mk, Zpz_sc01689.1.g00160.1.sm.mkhc, Zpz_sc01698.1.g00090.1.sm.mk, Zpz_sc01705.1.g00030.1.sm.mk, Zpz_sc01739.1.g00020.1.sm.mkhc, Zpz_sc01762.1.g00150.1.sm.mk, Zpz_sc01773.1.g00130.1.am.mk, Zpz_sc01773.1.g00140.1.am.mkhc, Zpz_sc01774.1.g00060.1.sm.mkhc, Zpz_sc01779.1.g00040.1.sm.mkhc, Zpz_sc01799.1.g00090.1.am.mk, Zpz_sc01823.1.g00040.1.sm.mkhc, Zpz_sc01823.1.g00050.1.am.mk, Zpz_sc01827.1.g00160.1.am.mk, Zpz_sc01830.1.g00040.1.am.mk, Zpz_sc01952.1.g00120.1.am.mk, Zpz_sc02006.1.g00070.1.am.mk, Zpz_sc02028.1.g00100.1.sm.mkhc, Zpz_sc02037.1.g00050.1.am.mk, Zpz_sc02046.1.g00030.1.am.mk,
Zpz_sc02060.1.g00070.1.am.mk, Zpz_sc02060.1.g00080.1.sm.mk, Zpz_sc02106.1.g00050.1.am.mk, Zpz_sc02172.1.g00010.1.am.mk, Zpz_sc02186.1.g00020.1.am.mk, Zpz_sc02282.1.g00030.1.sm.mk, Zpz_sc02306.1.g00020.1.am.mk, Zpz_sc02310.1.g00050.1.am.mk, Zpz_sc02326.1.g00040.1.sm.mkhc, Zpz_sc02326.1.g00050.1.am.mk, Zpz_sc02349.1.g00010.1.am.mk, Zpz_sc02395.1.g00130.1.sm.mk, Zpz_sc02442.1.g00130.1.am.mk, Zpz_sc02505.1.g00070.1.am.mk, Zpz_sc02508.1.g00100.1.am.mk, Zpz_sc02513.1.g00090.1.sm.mkhc, Zpz_sc02520.1.g00040.1.am.mk, Zpz_sc02565.1.g00020.1.sm.mk, Zpz_sc02572.1.g00030.1.am.mk, Zpz_sc02689.1.g00010.1.am.mk, Zpz_sc02914.1.g00050.1.am.mkhc, Zpz_sc02934.1.g00020.1.am.mk, Zpz_sc02953.1.g00030.1.sm.mk, Zpz_sc02982.1.g00040.1.am.mk, Zpz_sc02988.1.g00030.1.am.mk,
Zpz_sc03013.1.g00040.1.sm.mkhc, Zpz_sc03067.1.g00040.1.am.mk, Zpz_sc03074.1.g00070.1.sm.mkhc, Zpz_sc03077.1.g00030.1.am.mk, Zpz_sc03170.1.g00060.1.am.mk, Zpz_sc03171.1.g00050.1.am.mk, Zpz_sc03286.1.g00010.1.sm.mkhc, Zpz_sc03286.1.g00020.1.am.mk, Zpz_sc03286.1.g00030.1.am.mk, Zpz_sc03333.1.g00020.1.am.mk, Zpz_sc03358.1.g00030.1.am.mk, Zpz_sc03483.1.g00010.1.am.mk, Zpz_sc03486.1.g00030.1.am.mkhc, Zpz_sc03526.1.g00080.1.sm.mk, Zpz_sc03536.1.g00040.1.sm.mk, Zpz_sc03601.1.g00070.1.sm.mkhc, Zpz_sc03603.1.g00050.1.sm.mkhc, Zpz_sc03713.1.g00030.1.am.mk, Zpz_sc03737.1.g00030.1.am.mk, Zpz_sc03751.1.g00030.1.sm.mk, Zpz_sc04027.1.g00020.1.sm.mkhc, Zpz_sc04358.1.g00010.1.am.mk, Zpz_sc04428.1.g00010.1.sm.mk, Zpz_sc04772.1.g00010.1.am.mk, Zpz_sc04818.1.g00010.1.am.mkhc,
Zpz_sc04824.1.g00020.1.am.mk, Zpz_sc04832.1.g00020.1.am.mkhc, Zpz_sc05141.1.g00020.1.am.mk, Zpz_sc05368.1.g00010.1.sm.mk, Zpz_sc05425.1.g00010.1.am.mk
